Purine nucleoside salvage in Hymenobacter edaphi

Class: Purine metabolism. Proteins placed by automatic annotation (unreviewed entries).

Other members. Genes: DLM85_15035 (A0A328BG54)
